N(7)-methylguanine-tRNA biosynthesis in Listeria kieliensis

Class: tRNA modification. Proteins placed by automatic annotation (unreviewed entries).

Member: tRNA (guanine(46)-N(7))-methyltransferase (EC 2.1.1.33). Genes: trmB (UR08_04590, A0A3D8TVG0)
  guanosine(46) in tRNA + S-adenosyl-L-methionine = N(7)-methylguanosine(46) in tRNA + S-adenosyl-L-homocysteine [RHEA:42708]
